UDP-N-acetyl-alpha-D-glucosamine biosynthesis in Desmonostoc muscorum LEGE 12446

Class: Nucleotide-sugar biosynthesis. Proteins placed by automatic annotation (unreviewed entries).

Sub-pathway: UDP-N-acetyl-alpha-D-glucosamine from N-acetyl-alpha-D-glucosamine 1-phosphate
Step 1 of 1: UDP-N-acetylglucosamine diphosphorylase (EC 2.7.7.23); glucosamine-1-phosphate N-acetyltransferase (EC 2.3.1.157). Genes: glmU (IQ276_06730, A0A8J6ZXZ5)
  N-acetyl-alpha-D-glucosamine 1-phosphate + UTP + H(+) = UDP-N-acetyl-alpha-D-glucosamine + diphosphate [RHEA:13509]
  alpha-D-glucosamine 1-phosphate + acetyl-CoA = N-acetyl-alpha-D-glucosamine 1-phosphate + CoA + H(+) [RHEA:13725]
